Organism: Chlamydomonas reinhardtii
Source: MapMan bin assignment (MapMan 3, JGI v5.5)

2-phytyl-1,4-naphthoquinone methyltransferase" (1):
CHLRE_02g084300v5

MapMan bin: "Co-factor and vitamine metabolism > ubiquinone;Co-factor and vitamine metabolism > folate and vitamine K > vitamine K
Parent bin: "Co-factor and vitamine metabolism > ubiquinone;Co-factor and vitamine metabolism > folate and vitamine K
Child terms with annotated genes: "Co-factor and vitamine metabolism > ubiquinone;Co-factor and vitamine metabolism > folate and vitamine K > vitamine K > 2-phytyl-1,4-naphthoquinone methyltransferase" (1)
